Organism: Marinomonas aquimarina. Proteins placed by automatic annotation (unreviewed entries).

Sub-pathway: 5-phospho-alpha-D-ribose 1-diphosphate from D-ribose 5-phosphate (route I)
Step 1 of 1: ribose-phosphate diphosphokinase (EC 2.7.6.1). Genes: prs_1 (MAQ5080_00062, A0A1A8SZ03)
  D-ribose 5-phosphate + ATP = 5-phospho-alpha-D-ribose 1-diphosphate + AMP + H(+) [RHEA:15609]

Pathway: 5-phospho-alpha-D-ribose 1-diphosphate biosynthesis (metabolic intermediate biosynthesis) in Marinomonas aquimarina.
